Lipoteichoic acid biosynthesis in Streptococcus pyogenes MGAS315

Class: Cell wall biogenesis. Proteins placed by automatic annotation (unreviewed entries).

Other members. Genes: dltD (SpyM3_0991, A0A0H2UV42), dltB (SpyM3_0993, A0A0H2UVR0)
